472119 targets
Arabidopsis lyrata, PlantRegMap

Method: promoter scan with the factor's binding motif, no further support

Genes with the motif in their promoter (1521):
895038, 487246, 497470, 925006, 895999, 358673, 923086, 896248, 947727, 913850, 944463, 481321, 351743, 475883, 317768, 358356, 917565, 930849, 494872, 333392, 476918, 947066, 338701, 347077, 495046,
931386, 479953, 488925, 899620, 949423, 480016, 356649, 951227, 916806, 892253, 477411, 892784, 479417, 331146, 484377, 936873, 905561, 323420, 471812, 313228, 923204, 887357, 484972, 914383, 946113,
891581, 481556, 471956, 474186, 490321, 496892, 331409, 346169, 925616, 901307, 920224, 930062, 933646, 900866, 479519, 893333, 332260, 471898, 341522, 487714, 897209, 482550, 496089, 936933, 895156,
908193, 892751, 332991, 478119, 900016, 911037, 483953, 490161, 934133, 474748, 921750, 489767, 939469, 494784, 496078, 473563, 333104, 494697, 483213, 488458, 929675, 887640, 945696, 948109, 897431,
476238, 898355, 473007, 924946, 327678, 475746, 924087, 902762, 930977, 947112, 926307, 476935, 943172, 477222, 335101, 495581, 945188, 905795, 477783, 480795, 471987, 937932, 482680, 935864, 487812,
939042, 897833, 898994, 938493, 908051, 481381, 887803, 951157, 952600, 952612, 472481, 894058, 947205, 487819, 898732, 494317, 477006, 943589, 946539, 494832, 888531, 889705, 929433, 356159, 922696,
949153, 479690, 495189, 484387, 471404, 923962, 952472, 356488, 947326, 479789, 915365, 315701, 948369, 906274, 487256, 924466, 480678, 327582, 931193, 948095, 926998, 896524, 483279, 931781, 951673,
312432, 476536, 946227, 343256, 946665, 928085, 928231, 915674, 314222, 338323, 943991, 932364, 945138, 950321, 470654, 949161, 928674, 313132, 923360, 941574, 941195, 935723, 920668, 325857, 476191,
946030, 952086, 346315, 940071, 951828, 947074, 347584, 932913, 932325, 906520, 907442, 488305, 941899, 945324, 950607, 921476, 936729, 359596, 946710, 912777, 924005, 474084, 487674, 329380, 470218,
351577, 495315, 924666, 348285, 932625, 488161, 331395, 890555, 339695, 925145, 951946, 946863, 895535, 910236, 922194, 950012, 481908, 472169, 340552, 337736, 936168, 942790, 952054, 497078, 478971,
938200, 474402, 950266, 940574, 894085, 481295, 936962, 901488, 927205, 341872, 346015, 487392, 487125, 323422, 905118, 331131, 904144, 488961, 485653, 322445, 336206, 323163, 947573, 476312, 929280,
474276, 482665, 922909, 340683, 483733, 483247, 471241, 485972, 938592, 924501, 486638, 478219, 907781, 941554, 932026, 477353, 317855, 942384, 924531, 889838, 477941, 945620, 477692, 933325, 478788,
897090, 933270, 891548, 483163, 940427, 478609, 891750, 497203, 924067, 472235, 922693, 896376, 484136, 477024, 939342, 486331, 311805, 473696, 485520, 472972, 939712, 494340, 942890, 312058, 487852,
476163, 488617, 485614, 343288, 942470, 474144, 324667, 952635, 475721, 471499, 481515, 892294, 934084, 487659, 906390, 935008, 936968, 920427, 484442, 887985, 936118, 330119, 946752, 350126, 472262,
496059, 491894, 916272, 901971, 895016, 949312, 942928, 936920, 351234, 493465, 888198, 485352, 946921, 918566, 478024, 933501, 930790, 494829, 902523, 920538, 906982, 480370, 356493, 907637, 482813,
952031, 940652, 474193, 476940, 931792, 943636, 916691, 925238, 497425, 891277, 945561, 944553, 926386, 494263, 907307, 947452, 489743, 495114, 906418, 470090, 484368, 889070, 489783, 914947, 938500,
475977, 925394, 949413, 924468, 907172, 923138, 927599, 487973, 471239, 928234, 485715, 918108, 913525, 911419, 921577, 930628, 472513, 923361, 485116, 900078, 948148, 470729, 933370, 943522, 471140,
944092, 935201, 936392, 484577, 482080, 891319, 922697, 493824, 496406, 913624, 480434, 931454, 489995, 487501, 470059, 906509, 342129, 907632, 922677, 314367, 900450, 492076, 480096, 949017, 496214,
484042, 479116, 908068, 921870, 945399, 939270, 919343, 922931, 931789, 474209, 924878, 952615, 930779, 491928, 915672, 908335, 487651, 932186, 338096, 485548, 494774, 904398, 931859, 485280, 887445,
912913, 902923, 938752, 321057, 472142, 358942, 478920, 492637, 355462, 474559, 491980, 325952, 917039, 489490, 336994, 478936, 887626, 894670, 313092, 478288, 492021, 930035, 913058, 472333, 947638,
935204, 485991, 937313, 949089, 485699, 490965, 483800, 470457, 913410, 895321, 488782, 474200, 914932, 480634, 887847, 937812, 480956, 919783, 947019, 941802, 942000, 492496, 473867, 894377, 919150,
323917, 888319, 916200, 495698, 939836, 493720, 939018, 494806, 912837, 471403, 481513, 933171, 914114, 483352, 950433, 950264, 474999, 947303, 934667, 901561, 935657, 919143, 940511, 495975, 919242,
323716, 887529, 914665, 933363, 352825, 908972, 946895, 939877, 487882, 949924, 344261, 902862, 471353, 949596, 486237, 311240, 344061, 906745, 479641, 470049, 493675, 944125, 927099, 927103, 480602,
931116, 486243, 910280, 923079, 925655, 483746, 941763, 920443, 891035, 917410, 938754, 893746, 913035, 890445, 927447, 952238, 319456, 496395, 315393, 493893, 350023, 485217, 906268, 932692, 950350,
476620, 932682, 887546, 910999, 488214, 945945, 931658, 489749, 946655, 940885, 945158, 946877, 470376, 912699, 355195, 944831, 493991, 479266, 935030, 948239, 495398, 324733, 318899, 478621, 907771,
925305, 914595, 934330, 336232, 478218, 495722, 484149, 937760, 470077, 899615, 897265, 934366, 889891, 912607, 944613, 946898, 921362, 895265, 485118, 923753, 348399, 488153, 481564, 899140, 494063,
479362, 492772, 335411, 494278, 937306, 471138, 900511, 923596, 921422, 935696, 336905, 484390, 358051, 488795, 918087, 343072, 936275, 476534, 937314, 926669, 900542, 470058, 925876, 314643, 482133,
490145, 889153, 341704, 928422, 906038, 907240, 476613, 924232, 940051, 314605, 933211, 491411, 496856, 332533, 489493, 485145, 485607, 337332, 894929, 470704, 327944, 899596, 485697, 471202, 944317,
317759, 949598, 313100, 947962, 931920, 907764, 913231, 887729, 930500, 938332, 942025, 497429, 920489, 474789, 317667, 351250, 482201, 914585, 939468, 935792, 932117, 494010, 487142, 492367, 932709,
344413, 924047, 924085, 910709, 935835, 343909, 921877, 893008, 894268, 896965, 497051, 925891, 908047, 318717, 337911, 949744, 481853, 485400, 937728, 484422, 936785, 483556, 922655, 939021, 906194,
927799, 927744, 899722, 940457, 901596, 491295, 486927, 940897, 494626, 910794, 923091, 895875, 478254, 472536, 952505, 494475, 889682, 949661, 922587, 924947, 933018, 916323, 354556, 952368, 474095,
935149, 471865, 933612, 933734, 950385, 949223, 900755, 484204, 936202, 490680, 485583, 942571, 947595, 915164, 480901, 925191, 323916, 889700, 929886, 478869, 314773, 470213, 913932, 476947, 476609,
494981, 908871, 905670, 497414, 473330, 928524, 916639, 473325, 890129, 492192, 473685, 489926, 495041, 949594, 940757, 318432, 929131, 489330, 486214, 926940, 913522, 319822, 918088, 924340, 927520,
494529, 485014, 478212, 322499, 926873, 951833, 483933, 930966, 489983, 900194, 337730, 912257, 495530, 927512, 944044, 936403, 912378, 347939, 889195, 487402, 327329, 317222, 921280, 916746, 895200,
472375, 947386, 473019, 928207, 919540, 918819, 942469, 899744, 930598, 342687, 485372, 915788, 492985, 313855, 493967, 918667, 481639, 497230, 925165, 488557, 312409, 919137, 900654, 913423, 921660,
313265, 493415, 470768, 495741, 357481, 946553, 927295, 951529, 497080, 933769, 920295, 327813, 492959, 937824, 479217, 946354, 478757, 338371, 894395, 897037, 479995, 480584, 891028, 470745, 494339,
932538, 905917, 314445, 490401, 484584, 486067, 945829, 476439, 934533, 950146, 933732, 928664, 474482, 942326, 481866, 925348, 359263, 496169, 495852, 907099, 923041, 487420, 922586, 477790, 338128,
952012, 924117, 924017, 359035, 477903, 934426, 471810, 900835, 894329, 481490, 942046, 941577, 939900, 893620, 471118, 939991, 496561, 925007, 474541, 359032, 476450, 894848, 329378, 914464, 906184,
941984, 495355, 477551, 905709, 493435, 476776, 943624, 485801, 910662, 484528, 939283, 903247, 333010, 944329, 891234, 952123, 334861, 481692, 906113, 950263, 946806, 488786, 486581, 346389, 472549,
933302, 471354, 945835, 494961, 492636, 906459, 937743, 922676, 928482, 480879, 477645, 949672, 473197, 494329, 316612, 944570, 923752, 479778, 932476, 471752, 324761, 351866, 934328, 937966, 914175,
930294, 336541, 917822, 330887, 475712, 920887, 486206, 493000, 939178, 359466, 471808, 922029, 340056, 890926, 331550, 476801, 887488, 485166, 483346, 486620, 950749, 315007, 937636, 475149, 346283,
887837, 903320, 940327, 914157, 928792, 912766, 485883, 949113, 481687, 925912, 472318, 474774, 915708, 473164, 918030, 937809, 944105, 487504, 482753, 935359, 925403, 943453, 484572, 355773, 483635,
919693, 341963, 914090, 357131, 916900, 937109, 358128, 938679, 943696, 480853, 475320, 485159, 472839, 932857, 887958, 936487, 908315, 495989, 477682, 937473, 948844, 950022, 887820, 899566, 473836,
891644, 895468, 947666, 921582, 941282, 895388, 477685, 935697, 926406, 480759, 350453, 336188, 314380, 355435, 492815, 354767, 919144, 908145, 338989, 348075, 317104, 348401, 493344, 913514, 494489,
351806, 925077, 472173, 472098, 928793, 943869, 327182, 496413, 338077, 923182, 928873, 914841, 948194, 476190, 473181, 929757, 482732, 496603, 332577, 332081, 904152, 355403, 920487, 479675, 482852,
352664, 938582, 906256, 897572, 323400, 470845, 315176, 495916, 908217, 320059, 313260, 484020, 341076, 472218, 944374, 327784, 908151, 345677, 487597, 945828, 934403, 477973, 920497, 900224, 930485,
476984, 907707, 476498, 359800, 472751, 891934, 930155, 326334, 470078, 911036, 311256, 348692, 489817, 933832, 946451, 356399, 480768, 480143, 491498, 946901, 949500, 897626, 482509, 483511, 935420,
489600, 493831, 943339, 939210, 479281, 488575, 910024, 944170, 923168, 486294, 943325, 908840, 330609, 908052, 319272, 952099, 489722, 472772, 339613, 942336, 486427, 479045, 917423, 493882, 944962,
476812, 339747, 315285, 930671, 949917, 479613, 489736, 492536, 474829, 942143, 932763, 487980, 914878, 901667, 895453, 921729, 484424, 929208, 951117, 480832, 938052, 312408, 949560, 894337, 470207,
490746, 474050, 949695, 490216, 900434, 891073, 887424, 926090, 485382, 947898, 327649, 494277, 942723, 952324, 951943, 347189, 899592, 920833, 908424, 494182, 892126, 939640, 895176, 342967, 952533,
470104, 891225, 482629, 931890, 897373, 323593, 923946, 946796, 322057, 899688, 315482, 929399, 943366, 942183, 923039, 337558, 946316, 933537, 935147, 919762, 894843, 475262, 951543, 919238, 905065,
317739, 493903, 333980, 492863, 939290, 343509, 317967, 915237, 912868, 474562, 900118, 951826, 479445, 939317, 922723, 491252, 936147, 488375, 488592, 475260, 342948, 477433, 934205, 484261, 312611,
479795, 891038, 949132, 930873, 896439, 925187, 949075, 924281, 471331, 485785, 476017, 939000, 944404, 936910, 496051, 483349, 494400, 474734, 475472, 938554, 906841, 351449, 334084, 907697, 322281,
930418, 893466, 945872, 483463, 913766, 486580, 906198, 932494, 319144, 324760, 329916, 471968, 934730, 903004, 897053, 488259, 313871, 344050, 489519, 916197, 932437, 344086, 934014, 938242, 478179,
951190, 484186, 919501, 487788, 940375, 489502, 946862, 317232, 477642, 894669, 344468, 945888, 471341, 937789, 946687, 935710, 942769, 932907, 922663, 473483, 490380, 943073, 919860, 931500, 317898,
340394, 920367, 480978, 343200, 935559, 891161, 941473, 486176, 319769, 486503, 483146, 486551, 479182, 943033, 488276, 474041, 342773, 940930, 941840, 476155, 494361, 344955, 917094, 470930, 473703,
950803, 491392, 349013, 906101, 340907, 497020, 471074, 484647, 908010, 950163, 495619, 487395, 894812, 493822, 914284, 492137, 900241, 905825, 476515, 894842, 923468, 327738, 930765, 347894, 350135,
495275, 486640, 470848, 329490, 491262, 358962, 476218, 930477, 311783, 929488, 487719, 470656, 941216, 916842, 314652, 489332, 888924, 484885, 356097, 491120, 896918, 480558, 902855, 487216, 896571,
904987, 493698, 911328, 941274, 481524, 940330, 948566, 352550, 944498, 904629, 472249, 944727, 921978, 477315, 476923, 928906, 482673, 946933, 494606, 894450, 925866, 942383, 901652, 488784, 931043,
950440, 329742, 311310, 949205, 322564, 484738, 480590, 483407, 486654, 485775, 944251, 473749, 937882, 480374, 890836, 316003, 495374, 941716, 485420, 948097, 950280, 922892, 924806, 939104, 927990,
479709, 947222, 924361, 919311, 481999, 352151, 888992, 950541, 911616, 354376, 470642, 928521, 487121, 941450, 949197, 479945, 928372, 931419, 949445, 921730, 919255
